Betaine biosynthesis via choline pathway in Nocardia terpenica

Class: Amine and polyamine biosynthesis. Proteins placed by automatic annotation (unreviewed entries).

Sub-pathway: betaine aldehyde from choline (cytochrome c reductase route)
Step 1 of 1: choline dehydrogenase (EC 1.1.99.1). Genes: AWN90_29845 (A0A164M1W9)
  choline + A = betaine aldehyde + AH2 [RHEA:17433]
